EMBL GEMs Anaerocolumna aminovalerica DSM 1283: Alternate Carbon Metabolism
Organism: Anaerocolumna aminovalerica DSM 1283
97 reactions and 104 genes.
The model file names no subsystems; reactions are grouped by the subsystem or pathway that their identifiers have in BiGG, VMH, KEGG or MetaCyc, so a group may be only a fragment of its pathway.

1. S-Propane-1,2-diol facilitated transport
   (S)-Propane-1,2-diol [extracellular space] <-> (S)-Propane-1,2-diol [cytosol]

2. Lacaldehyde reductase (S-propane-1,2-diol forming), EC 1.1.1.77
   H+ + L-Lactaldehyde + NADH <-> (S)-Propane-1,2-diol + NAD+  (cytosol)
   Genes: WP_091686633.1 or WP_091689198.1

3. 5-dehydro-D-gluconate reductase, EC 1.1.1.69
   5-Dehydro-D-gluconate + H+ + NADPH <-> D-Gluconate + NADP+  (cytosol)
   Genes: WP_091686603.1

4. Arbutin 6-phosphate glucohydrolase, EC 3.2.1.86
   Arbutin 6-phosphate + H2O -> D-Glucose 6-phosphate + Hydroquinone  (cytosol)
   Genes: WP_091686623.1

5. Phosphoglucomutase, EC 5.4.2.5
   D-Glucose 1-phosphate <-> D-Glucose 6-phosphate  (cytosol)
   Genes: WP_091684733.1 or WP_091685971.1 or WP_091687095.1 or WP_091687374.1 or WP_091688839.1

6. Alpha,alpha-trehalose-phosphate synthase (UDP-forming), EC 2.4.1.15
   D-Glucose 6-phosphate + UDPglucose -> H+ + Alpha,alpha'-Trehalose 6-phosphate + UDP  (cytosol)

7. Trehalose-6-phosphate hydrolase, EC 3.2.1.93
   H2O + Alpha,alpha'-Trehalose 6-phosphate -> D-Glucose 6-phosphate + D-Glucose  (cytosol)
   Genes: WP_091684846.1 or WP_091686999.1 or WP_091687173.1 or WP_091688523.1

8. N-acetylmuramate 6-phosphate hydrolase, EC 4.2.1.126
   N-acetylmuramate 6-phosphate + H2O -> N-Acetyl-D-glucosamine 6-phosphate + D-Lactate  (cytosol)
   Genes: WP_091683675.1 or WP_091685045.1

9. N-acetylglucosamine-6-phosphate deacetylase, EC 3.5.1.25
   N-Acetyl-D-glucosamine 6-phosphate + H2O -> Acetate + D-Glucosamine 6-phosphate  (cytosol)
   Genes: WP_091685804.1 or WP_091687454.1

10. Glucosamine-6-phosphate deaminase, EC 3.5.99.6
   D-Glucosamine 6-phosphate + H2O -> D-Fructose 6-phosphate + Ammonium  (cytosol)
   Genes: WP_091685806.1

11. D-fructose 6-phosphate phosphatase
   D-Fructose 6-phosphate + H2O -> D-Fructose + Phosphate  (cytosol)
   Genes: WP_091684189.1 or WP_091687147.1

12. Hexokinase (D-fructose:ATP), EC 2.7.1.4
   ATP + D-Fructose -> ADP + D-Fructose 6-phosphate + H+  (cytosol)
   Genes: WP_091683686.1 or WP_091685325.1 or WP_091685568.1

13. Mannose-6-phosphate isomerase, EC 5.3.1.8
   D-Mannose 6-phosphate <-> D-Fructose 6-phosphate  (cytosol)
   Genes: WP_091684989.1 or WP_091685569.1 or WP_091686825.1

14. N-acetylmannosamine 6-phosphate epimerase, EC 5.1.3.9
   N-Acetyl-D-mannosamine 6-phosphate <-> N-Acetyl-D-glucosamine 6-phosphate  (cytosol)
   Genes: WP_091685819.1

15. N-Acetylneuraminate lyase, EC 4.1.3.3
   N-Acetylneuraminate -> N-Acetyl-D-mannosamine + Pyruvate  (cytosol)

16. N-acetyl-D-mannosamine kinase, EC 2.7.1.60
   N-Acetyl-D-mannosamine + ATP -> N-Acetyl-D-mannosamine 6-phosphate + ADP + H+  (cytosol)
   Genes: WP_091684968.1

17. Methylisocitrate lyase, EC 4.1.3.30
   Methylisocitrate <-> Pyruvate + Succinate  (cytosol)

18. 3-oxoacid CoA-transferase (Succinyl-CoA: 3-methylbutanoate)
   Succinyl-CoA + 3-Methylbutanoic acid <-> Succinate + Isovaleryl-CoA  (cytosol)
   Genes: WP_091688998.1

19. 4-methyl-2-oxopentaoate dehydrogenase (ferredoxin)
   4-Methyl-2-oxopentanoate + CoA + Ferredoxin (oxidized form 4:2) <-> CO2 + H+ + Isovaleryl-CoA + Ferredoxin (reduced form 4:2)  (cytosol)

20. Pyruvate synthase
   2-Oxobutanoate + CoA + Ferredoxin (oxidized form 4:2) <-> CO2 + H+ + Propanoyl-CoA + Ferredoxin (reduced form 4:2)  (cytosol)

21. 3-methyl-2-oxopentanoate dehydrogenase (ferredoxin)
   (S)-3-Methyl-2-oxopentanoate + CoA + Ferredoxin (oxidized form 4:2) <-> CO2 + H+ + 2-Methylbutanoyl-CoA + Ferredoxin (reduced form 4:2)  (cytosol)

22. 2-methylcitrate synthase, EC 2.3.3.5
   H2O + Oxaloacetate + Propanoyl-CoA -> 2-Methylcitrate + CoA + H+  (cytosol)
   Genes: WP_091688308.1

23. 2-methylcitrate dehydratase, EC 4.2.1.79
   2-Methylcitrate -> Cis-2-Methylaconitate + H2O  (cytosol)

24. 2-methylisocitrate dehydratase, EC 4.2.1.99
   Cis-2-Methylaconitate + H2O <-> Methylisocitrate  (cytosol)
   Genes: WP_091684290.1

25. Phosphate acetyltransferase, EC 2.3.1.8
   Phosphate + Propanoyl-CoA -> CoA + Propanoyl phosphate  (cytosol)
   Genes: WP_091687528.1

26. Propionate kinase, EC 2.7.2.15
   ADP + Propanoyl phosphate <-> ATP + Propionate (n-C3:0)  (cytosol)
   Genes: WP_091687527.1

27. Acetate-CoA ligase (ADP-forming), EC 6.2.1.13
   ATP + CoA + Propionate (n-C3:0) -> ADP + Phosphate + Propanoyl-CoA  (cytosol)

28. Alcohol dehydrogenase (glycerol), EC 1.1.1.72
   D-Glyceraldehyde + H+ + NADH <-> Glycerol + NAD+  (cytosol)
   Genes: WP_091689198.1

29. Glycerol dehydrogenase, EC 1.1.1.6
   Glycerol + NAD+ -> Dihydroxyacetone + H+ + NADH  (cytosol)
   Genes: WP_091687455.1

30. Dihydroxyacetone phosphotransferase, EC 2.7.1.121
   Dihydroxyacetone + Phosphoenolpyruvate -> Dihydroxyacetone phosphate + Pyruvate  (cytosol)
   Genes: WP_091683809.1 and WP_091683811.1 and WP_091683813.1 and WP_091688898.1 and WP_091688900.1

31. Glycerol-3-phosphate dehydrogenase (NADP), EC 1.1.1.94
   Glycerol 3-phosphate + NADP+ <-> Dihydroxyacetone phosphate + H+ + NADPH  (cytosol)
   Genes: WP_091684243.1

32. Tagatose-bisphosphate aldolase, EC 4.1.2.40
   D-Tagatose 1,6-biphosphate <-> Dihydroxyacetone phosphate + Glyceraldehyde 3-phosphate  (cytosol)

33. Glycerol kinase, EC 2.7.1.30
   ATP + Glycerol -> ADP + Glycerol 3-phosphate + H+  (cytosol)
   Genes: WP_091683817.1

34. Glycerol-3-phosphatase, EC 3.1.3.21
   Glycerol 3-phosphate + H2O -> Glycerol + Phosphate  (cytosol)
   Genes: WP_091684189.1 or WP_091687147.1

35. Alcohol dehydrogenase (butanol), EC 1.1.1, 1.1.1.-
   NAD+ + Butanol <-> Butanal + H+ + NADH  (cytosol)
   Genes: WP_091689198.1

36. Aldehyde dehydrogenase (propanal, NADP)
   H2O + NADP+ + Propanal -> 2 H+ + NADPH + Propionate (n-C3:0)  (cytosol)
   Genes: WP_091687899.1

37. Allantoate amidohydrolase, EC 3.5.3.9
   Allantoate + 2 H+ + 2 H2O -> CO2 + 2 Ammonium + (-)-Ureidoglycolate  (cytosol)
   Genes: WP_091686517.1

38. Altronate hydrolase, EC 4.2.1.7
   D-Altronate -> 2-Dehydro-3-deoxy-D-gluconate + H2O  (cytosol)
   Genes: WP_091684684.1

39. 2-dehydro-3-deoxygluconokinase, EC 2.7.1.45
   2-Dehydro-3-deoxy-D-gluconate + ATP -> 2-Dehydro-3-deoxy-D-gluconate 6-phosphate + ADP + H+  (cytosol)
   Genes: WP_091684291.1

40. L-fucose isomerase, EC 5.3.1.3
   D Arabinose <-> D-Ribulose  (cytosol)
   Genes: WP_091684220.1

41. L-arabinose isomerase, EC 5.3.1.4
   L-Arabinose <-> L-Ribulose  (cytosol)
   Genes: WP_091684349.1

42. L-ribulokinase (L-ribulose), EC 2.7.1.16
   ATP + L-Ribulose -> ADP + H+ + L-Ribulose 5-phosphate  (cytosol)
   Genes: WP_091684350.1 or WP_091686646.1

43. L-ribulose-phosphate 4-epimerase, EC 5.1.3.4
   L-Ribulose 5-phosphate <-> D-Xylulose 5-phosphate  (cytosol)
   Genes: WP_091684352.1

44. L-ascorbate 6-phosphate lactonase, EC 3.1.1.-
   L-ascorbate-6-phosphate + H2O -> 3-keto-L-gulonate-6-phosphate + H+  (cytosol)

45. 3-keto-L-gulonate 6-phosphate decarboxylase, EC 4.1.1.85
   3-keto-L-gulonate-6-phosphate + H+ -> CO2 + L-Xylulose 5-phosphate  (cytosol)

46. L-xylulose 5-phosphate 3-epimerase, EC 5.1.3.22
   L-Xylulose 5-phosphate -> L-Ribulose 5-phosphate  (cytosol)
   Genes: WP_091684352.1

47. 6-phospho-beta-glucosidase
   H2O + 6pgg c -> D-Glucose 6-phosphate + D-Glucose  (cytosol)
   Genes: WP_091686623.1 or WP_091687909.1

48. 3,5-cyclic-nucleotide phosphodiesterase
   H2O + Cyclic diguanosine monophosphate -> H+ + 5-Phosphoguanylyl(3->5)guanosine  (cytosol)
   Genes: WP_091683911.1 or WP_091684017.1 or WP_091684240.1 or WP_091686332.1 or WP_091686568.1 or WP_091687250.1 or WP_091687341.1 or WP_091687831.1

49. Cytidine hydrolase, EC 3.2.2.8
   Cytidine + H2O -> Cytosine + D-Ribose  (cytosol)
   Genes: WP_091683493.1 or WP_091683546.1

50. Ribokinase, EC 2.7.1.15
   ATP + D-Ribose -> ADP + H+ + Alpha-D-Ribose 5-phosphate  (cytosol)
   Genes: WP_091684127.1 or WP_091687172.1

51. Phosphopentomutase, EC 5.4.2, 5.4.2.2, 5.4.2.7
   Alpha-D-Ribose 1-phosphate <-> Alpha-D-Ribose 5-phosphate  (cytosol)
   Genes: WP_091684733.1 or WP_091685553.1 or WP_091687604.1 or WP_091688839.1

52. Ribose 5-phosphate phosphatase
   H2O + Alpha-D-Ribose 5-phosphate -> Phosphate + D-Ribose  (cytosol)
   Genes: WP_091684189.1 or WP_091687147.1

53. Diacetylchitobiose-6-phosphate hydrolase
   Diacetylchitobiose-6-phosphate + H2O -> N-Acetyl-D-glucosamine + N-Acetyl-D-glucosamine 6-phosphate  (cytosol)
   Genes: WP_091687909.1

54. Deoxyribokinase, EC 2.7.1.15
   ATP + Deoxyribose -> 2-Deoxy-D-ribose 5-phosphate + ADP + H+  (cytosol)
   Genes: WP_091687172.1

55. Deoxyribose-phosphate aldolase, EC 4.1.2.4
   2-Deoxy-D-ribose 5-phosphate -> Acetaldehyde + Glyceraldehyde 3-phosphate  (cytosol)
   Genes: WP_091685034.1

56. Aldehyde dehydrogenase (acetaldehyde, NAD), EC 1.2.1.5
   Acetaldehyde + H2O + NAD+ -> Acetate + 2 H+ + NADH  (cytosol)
   Genes: WP_091684193.1 or WP_091686633.1 or WP_091687899.1 or (WP_091686633.1 and WP_091687899.1)

57. Aldehyde dehydrogenase (acetaldehyde, NADP), EC 1.2.1.5
   Acetaldehyde + H2O + NADP+ -> Acetate + 2 H+ + NADPH  (cytosol)
   Genes: WP_091687899.1

58. Phosphopentomutase 2 (deoxyribose), EC 5.4.2.7
   2-Deoxy-D-ribose 1-phosphate <-> 2-Deoxy-D-ribose 5-phosphate  (cytosol)
   Genes: WP_091687604.1

59. Beta-fructofuranosidase, EC 3.2.1.26
   H2O + Sucrose 6-phosphate -> D-Fructose + D-Glucose 6-phosphate  (cytosol)
   Genes: WP_091685461.1

60. Fructose-1-phosphate kinase, EC 2.7.1.56
   ATP + D-Fructose 1-phosphate -> ADP + D-Fructose 1,6-bisphosphate + H+  (cytosol)
   Genes: WP_091684149.1

61. A-galactosidase (melibiose), EC 3.2.1.22
   H2O + Melibiose -> D-Galactose + D-Glucose  (cytosol)
   Genes: WP_091684436.1 or WP_091686829.1 or WP_091687174.1 or WP_091687202.1

62. Galactokinase, EC 2.7.1.6
   ATP + D-Galactose <-> ADP + Alpha-D-Galactose 1-phosphate + H+  (cytosol)
   Genes: WP_091683359.1

63. Galactitol-1-phosphate dehydrogenase, EC 1.1.1.251, 1.1.1.
   Galactitol 1-phosphate + NAD+ <-> H+ + NADH + D-Tagatose 6-phosphate  (cytosol)

64. Phosphofructokinase, EC 2.7.1.56
   ATP + D-Tagatose 6-phosphate -> ADP + H+ + D-Tagatose 1,6-biphosphate  (cytosol)
   Genes: WP_091684957.1 or WP_091688170.1

65. Glucuronate isomerase (D-glucuronate), EC 5.3.1.12
   D-Glucuronate <-> D-Fructuronate  (cytosol)
   Genes: WP_091686366.1 or WP_091687773.1

66. Mannonate oxidoreductase, EC 1.1.1.57
   D-Mannonate + NAD+ <-> D-Fructuronate + H+ + NADH  (cytosol)
   Genes: WP_091686359.1

67. Glucuronate isomerase (D-galacturonate), EC 5.3.1.12
   D-Galacturonate <-> D-Tagaturonate  (cytosol)
   Genes: WP_091686366.1 or WP_091687773.1

68. Tagaturonate reductase, EC 1.1.1.58
   D-Altronate + NAD+ <-> H+ + NADH + D-Tagaturonate  (cytosol)
   Genes: WP_091684683.1

69. Hydroxypyruvate isomerase, EC 5.3.1.22
   Hydroxypyruvate <-> 2-Hydroxy-3-oxopropanoate  (cytosol)
   Genes: WP_091685628.1

70. Hydroxypyruvate reductase (NADH), EC 1.1.1.81
   H+ + Hydroxypyruvate + NADH -> (R)-Glycerate + NAD+  (cytosol)
   Genes: WP_091686030.1 or WP_091688926.1

71. Ketoinositol reductase
   Myo-Inositol + NADP+ <-> H+ + NADPH + 2-Inosose  (cytosol)
   Genes: WP_091684229.1 or WP_091687221.1

72. B-galactosidase, EC 3.2.1.23
   H2O + Lactose -> D-Galactose + D-Glucose  (cytosol)
   Genes: WP_091686670.1 or WP_091687785.1

73. B-galactosidase, EC 3.2.1.23
   H2O + Lactose -> D-Galactose + D-Glucose  (periplasm)
   Genes: WP_091687785.1

74. Lactaldehyde dehydrogenase, EC 1.2.1.22
   H2O + L-Lactaldehyde + NAD+ -> 2 H+ + L-Lactate + NADH  (cytosol)
   Genes: WP_091687899.1 or WP_091688405.1

75. Methylmalonyl-CoA decarboxylase, EC 4.1.1.9
   H+ + (S)-Methylmalonyl-CoA -> CO2 + Propanoyl-CoA  (cytosol)

76. D-mannonate hydrolyase, EC 4.2.1.8
   D-Mannonate -> 2-Dehydro-3-deoxy-D-gluconate + H2O  (cytosol)
   Genes: WP_091686363.1

77. 2-Oxobutanoate formate lyase, EC 2.3.1.54
   2-Oxobutanoate + CoA -> Formate + Propanoyl-CoA  (cytosol)
   Genes: WP_091685906.1 and WP_091685908.1

78. Phosphoglycolate phosphatase, EC 3.1.3.18
   2-Phosphoglycolate + H2O -> Glycolate + Phosphate  (cytosol)
   Genes: WP_091684296.1 or WP_091686954.1 or WP_091687440.1 or WP_091688677.1 or WP_091688800.1

79. Phosphomannomutase, EC 5.4.2.8
   D-Mannose 1-phosphate <-> D-Mannose 6-phosphate  (cytosol)
   Genes: WP_091684733.1 or WP_091684989.1 or WP_091688839.1 or WP_091689410.1

80. Mannose 6-phosphate phosphatase
   H2O + D-Mannose 6-phosphate -> D-Mannose + Phosphate  (cytosol)
   Genes: WP_091684189.1 or WP_091687147.1

81. Sucrose hydrolyzing enzyme, EC 3.2.1.48
   H2O + Sucrose -> D-Fructose + D-Glucose  (cytosol)
   Genes: WP_091685461.1 or WP_091688523.1

82. UDPglucose 4-epimerase, EC 5.1.3.2
   UDPglucose <-> UDPgalactose  (cytosol)
   Genes: WP_091684993.1 or WP_091685677.1 or WP_091687482.1

83. Uridine hydrolase, EC 3.2.2.3
   H2O + Uridine -> D-Ribose + Uracil  (cytosol)
   Genes: WP_091683493.1 or WP_091683546.1

84. Xylose isomerase, EC 5.3.1.5
   D-Xylose <-> D-Xylulose  (cytosol)

85. Xylulokinase, EC 2.7.1.17
   ATP + D-Xylulose -> ADP + H+ + D-Xylulose 5-phosphate  (cytosol)
   Genes: WP_091687314.1

86. Amylomaltase (maltotriose), EC 2.4.1.25
   Maltose + Maltotriose -> D-Glucose + Maltotetraose  (cytosol)
   Genes: WP_091687007.1

87. Amylomaltase (maltotetraose), EC 2.4.1.25
   Maltose + Maltotetraose -> D-Glucose + Maltopentaose  (cytosol)
   Genes: WP_091687007.1

88. Amylomaltase (maltopentaose), EC 2.4.1.25
   Maltose + Maltopentaose -> D-Glucose + Maltohexaose  (cytosol)
   Genes: WP_091687007.1

89. Amylomaltase (maltohexaose), EC 2.4.1.25
   Maltose + Maltohexaose -> D-Glucose + Maltoheptaose  (cytosol)
   Genes: WP_091687007.1

90. Maltodextrin glucosidase (maltoheptaose), EC 3.2.1.20
   H2O + Maltoheptaose -> D-Glucose + Maltohexaose  (cytosol)
   Genes: WP_091687174.1 or WP_091687202.1 or WP_091688523.1

91. Maltodextrin glucosidase (maltohexaose), EC 3.2.1.20
   H2O + Maltohexaose -> D-Glucose + Maltopentaose  (cytosol)
   Genes: WP_091687174.1 or WP_091687202.1 or WP_091688523.1

92. Maltodextrin glucosidase (maltopentaose), EC 3.2.1.74
   H2O + Maltopentaose -> D-Glucose + Maltotetraose  (cytosol)
   Genes: WP_091687174.1 or WP_091687202.1 or WP_091688523.1

93. Maltodextrin glucosidase (maltotetraose)
   H2O + Maltotetraose -> D-Glucose + Maltotriose  (cytosol)
   Genes: WP_091684810.1 or WP_091687174.1 or WP_091687202.1 or WP_091688523.1

94. Maltodextrin glucosidase (maltotriose), EC 3.2.1.20
   H2O + Maltotriose -> D-Glucose + Maltose  (cytosol)
   Genes: WP_091684810.1 or WP_091687174.1 or WP_091687202.1 or WP_091688523.1

95. Maltodextrin phosphorylase (maltopentaose), EC 2.4.1.1
   Maltopentaose + Phosphate <-> D-Glucose 1-phosphate + Maltotetraose  (cytosol)
   Genes: WP_091687006.1

96. Maltodextrin phosphorylase (maltohexaose), EC 2.4.1.1
   Maltohexaose + Phosphate <-> D-Glucose 1-phosphate + Maltopentaose  (cytosol)
   Genes: WP_091687006.1

97. Maltodextrin phosphorylase (maltoheptaose), EC 2.4.1.1
   Maltoheptaose + Phosphate <-> D-Glucose 1-phosphate + Maltohexaose  (cytosol)
   Genes: WP_091687006.1